Steroid metabolism in Ailuropoda melanoleuca
Subsystem of 9646 (GEMsforTrophicLevels), a genome-scale metabolic model of Ailuropoda melanoleuca. It holds 64 reactions and 59 genes.

- 3alpha,7alpha,12alpha-trihydroxy-5beta-cholest-24-enoyl-CoA + H2O -> (24R,25R)3alpha,7alpha,12alpha,24-tetrahydroxy-5beta-cholestanoyl-CoA in the mitochondria. 3Alpha, 7Alpha, 12Alpha-Trihydroxy-5Beta-Cholest-24-Enoyl Coenzyme A Hydratase (EC 4.2.1.107), encoded by HSD17B4 and EHHADH and ACAA1. PMID 10709654.
- (24R,25R)3alpha,7alpha,12alpha,24-tetrahydroxy-5beta-cholestanoyl-CoA + NAD+ <-> 3alpha,7alpha,12alpha-trihydroxy-5beta-24-oxocholestanoyl-CoA + H+ + NADH in the mitochondria. 3-Hydroxyacyl Coenzyme A Dehydrogenase (EC 1.1.1.35, 1.1.1.211), encoded by HADH and HADHA and HSD17B10. PMID 10709654.
- cholesterol-sulfate + H2O -> cholesterol + H+ + sulfate in the cytosol. HMR_1920 (EC 3.1.6.2), encoded by ENSAMEG00000001445. PMID 1606923, 10049998.
- cholesterol + STAR -> cholesterol-STAR in the cytosol. HMR_1924, encoded by STARD8 or STARD10 or STARD7 or STARD13 or STAR or STARD4 or STARD6 or STARD5. PMID 15897605.
- cholesterol + 2 H+ + O2 + 2 reduced adrenal ferredoxin -> 20-hydroxycholesterol + H2O + 2 oxidized adrenal ferredoxin in the cytosol. HMR_1932 (EC 1.14.15.6), encoded by CYP11A1.
- 20-hydroxycholesterol + H+ + NADPH + O2 -> 17alpha,20alpha-dihydroxycholesterol + H2O + NADP+ in the cytosol. HMR_1933 (EC 1.14.99.9), encoded by CYP17A1.
- 17alpha,20alpha-dihydroxycholesterol + 4 H+ + 2 O2 + 4 reduced adrenal ferredoxin -> 17alpha-hydroxypregnenolone + 3 H2O + isocaproic-aldehyde + 4 oxidized adrenal ferredoxin in the cytosol. HMR_1934 (EC 1.14.15.6), encoded by CYP11A1.
- 17alpha-hydroxypregnenolone + H+ + NADPH + O2 -> 17alpha,21-dihydroxypregnenolone + H2O + NADP+ in the cytosol. 17Alpha-Hydroxypregnenolone, Hydrogen-Donor:Oxygen Oxidoreductase (21-Hydroxylating) (EC 1.14.99.10), encoded by CYP21A2.
- H+ + isocaproic-aldehyde + NADPH -> 4-methylpentan-1-ol + NADP+ in the cytosol. HMR_1931 (EC 1.1.1.21), encoded by AKR1B1. PMID 8645003.
- 20-hydroxycholesterol + 2 H+ + O2 + 2 reduced adrenal ferredoxin -> 20alpha,22beta dihydroxycholesterol + H2O + 2 oxidized adrenal ferredoxin in the cytosol. HMR_1935 (EC 1.14.15.6), encoded by CYP11A1.
- cholesterol-STAR -> cholesterol + STAR in the mitochondria. HMR_1926, no gene assigned. PMID 16973755.
- cholesterol + H+ + NADPH + O2 -> 22beta-hydroxycholesterol + H2O + NADP+ in the mitochondria. HMR 1927 (EC 1.14.13.-), encoded by CYP2E1 or CYP4V2 or COQ6. PMID 9578606, 3024157.
- 22beta-hydroxycholesterol + H+ + NADPH + O2 -> 20alpha,22beta dihydroxycholesterol + H2O + NADP+ in the mitochondria. 22Beta-Hydroxycholesterol:Oxygen Oxidoreductase (Side-Chain-Cleaving) (EC 1.14.15.16), encoded by CYP11A1. PMID 3024157, 9578606.
- 20alpha,22beta dihydroxycholesterol + H+ + NADPH + O2 -> 2 H2O + isocaproic-aldehyde + NADP+ + pregnenolone in the mitochondria. 20Alpha, 22Beta-Dihydroxycholesterol, Ferredoxin:Oxygen Oxidoreductase (Side-Chain-Cleaving) (EC 1.14.15.16), encoded by CYP11A1. PMID 9578606, 3024157.
- cholesterol + H+ + NADPH + 2 O2 -> 2 H2O + isocaproic-aldehyde + NADP+ + pregnenolone in the mitochondria. HMR_7935 (EC 1.14.15.6), encoded by CYP11A1.
- H+ + NADPH + O2 + pregnenolone -> 21-hydroxypregnenolone + H2O + NADP+ in the cytosol. Formation of 21-hydroxypregnenolone (EC 1.14.99.10), encoded by CYP21A2.
- H+ + NADPH + O2 + pregnenolone -> 7alpha-hydroxypregnenolone + H2O + NADP+ in the cytosol. HMR_1943 (EC 1.14.13.100), encoded by CYP7B1.
- cortisol + H2O + NADP+ -> 21-deoxycortisol + H+ + NADPH + O2 in the cytosol. 21-Deoxycortisol, Hydrogen-Donor:Oxygen Oxidoreductase (21-Hydroxylating) (EC 1.14.99.10), encoded by CYP21A2.
- 21-deoxycortisol + H2O + NADP+ -> 11beta-hydroxyprogesterone + H+ + NADPH + O2 in the cytosol. Steroid, Hydrogen-Donor:Oxygen Oxidoreductase (17-Alpha-Hydroxylating) (EC 1.14.99.9), encoded by CYP17A1.
- 11beta-hydroxyprogesterone + H+ + NADPH + O2 -> corticosterone + H2O + NADP+ in the cytosol. 11Beta-Hydroxyprogesterone, Hydrogen-Donor:Oxygen Oxidoreductase (21-Hydroxylating) (EC 1.14.99.10), encoded by CYP21A2.
- 5alpha-pregnane-3,20-dione + NADP+ <-> H+ + NADPH + progesterone in the cytosol. Transferred to 1.3.1.30 And 1.3.1.22, encoded by SRD5A1 or LOC100466687 or SRD5A3.
- H+ + NADPH + O2 + progesterone -> 11-deoxycorticosterone + H2O + NADP+ in the cytosol. Steroid 21-Monooxygenase (EC 1.14.99.10), encoded by CYP21A2. PMID 3487786, 3038528.
- allopregnanolone + H+ + NADH + O2 -> 21-hydroxyallopregnanolone + H2O + NAD+ in the cytosol. HMR_2005 (EC 1.14.99.10), encoded by CYP21A2. PMID 12376740.
- bilirubin + 2 UDP-glucuronate -> bilirubin-bisglucuronoside + 2 UDP in the endoplasmic reticulum. HMR_4766 (EC 2.4.1.17), encoded by LOC100477732 or ENSAMEG00000012096 or ENSAMEG00000012397 or LOC100481084 or ENSAMEG00000028535. PMID 10575553, 12920162, 16399341.
- iodine + tyrosine -> 3-iodo-L-tyrosine + H+ + hydroiodic acid in the cytosol. HMR_6793 (EC 1.11.1.8), encoded by TPO.
- 3-iodo-L-tyrosine + iodine -> 3,5-diiodo-L-tyrosine + H+ + hydroiodic acid in the cytosol. HMR_6794 (EC 1.11.1.8), encoded by TPO.
- 2 3,5-diiodo-L-tyrosine + H2O2 -> dehydroalanine + 2 H2O + thyroxine in the cytosol. HMR_6795 (EC 1.11.1.8), encoded by TPO.
- 3,5-diiodo-L-tyrosine + 3-iodo-L-tyrosine + H2O2 -> dehydroalanine + 2 H2O + triiodothyronine in the cytosol. HMR_6796 (EC 1.11.1.8), encoded by TPO.
- H+ + NADPH + O2 + progesterone -> 11-deoxycorticosterone + H2O + NADP+ in the endoplasmic reticulum. HMR_7932 (EC 1.14.99.10), encoded by CYP21A2.
- H+ + NADPH + O2 + progesterone -> 17alpha-hydroxyprogesterone + H2O + NADP+ in the endoplasmic reticulum. HMR_7937 (EC 1.14.99.9), encoded by CYP17A1.
- 17alpha-hydroxyprogesterone + H+ + NADPH + O2 -> 11-deoxycortisol + H2O + NADP+ in the endoplasmic reticulum. HMR_7928 (EC 1.14.99.10), encoded by CYP21A2.
- 17alpha-hydroxyprogesterone + H+ + NADPH + 0.5 O2 -> 4-androstene-3,17-dione + acetaldehyde + H2O + NADP+ in the endoplasmic reticulum. HMR_7938 (EC 1.14.99.9), encoded by CYP17A1.
- 4-androstene-3,17-dione + NADPH + 2 O2 -> estrone + formate + 2 H2O + NADP+ in the endoplasmic reticulum. HMR_7940, encoded by LOC100471717 or CYP2J2 or CYP2U1 or CYP2E1 or ENSAMEG00000004376 or LOC100471407 or LOC100472774 or LOC100473028 or CYP19A1 or CYP2D6 or CYP2S1 or LOC100464347 or LOC100464844 or LOC100465345 or CYP4B1 or LOC100465091 or ENSAMEG00000026870 or CYP1B1.
- estrone + H+ + NADH -> estradiol-17beta + NAD+ in the endoplasmic reticulum. HMR_7968 (EC 1.1.1.62, 1.1.1.64), encoded by HSD17B7 or HSD17B8 or HSD17B11 or HSD17B6 or HSD17B12 or HSD17B1 or HSD17B2.
- estradiol-17beta + UDP-glucuronate -> estradiol-17beta 3-glucuronide + UDP in the endoplasmic reticulum. HMR_7648 (EC 2.4.1.17), encoded by LOC100477732 or ENSAMEG00000012096 or ENSAMEG00000012397 or LOC100481084 or ENSAMEG00000028535.
- estradiol-17beta + H+ + NADPH + O2 -> estriol + H2O + NADP+ in the endoplasmic reticulum. ESTRr, no gene assigned.
- estrone [endoplasmic reticulum] + H+ [cytosol] + NADPH [endoplasmic reticulum] -> estradiol-17beta [endoplasmic reticulum] + NADP+ [endoplasmic reticulum]. 17Beta-Estradiol 17-Dehydrogenase (EC 1.1.1.62, 1.1.1.64), encoded by HSD17B7 or HSD17B8 or HSD17B11 or HSD17B6 or HSD17B12 or HSD17B1 or HSD17B2. PMID 19027824.
- estrone + H+ + NADPH -> estradiol-17beta + NADP+ in the endoplasmic reticulum. Testicular 17-Beta-Hydroxysteroid Dehydrogenase (EC 1.1.1.62), encoded by HSD17B7. PMID 12732193.
- 4-androstene-3,17-dione + H+ + NADH -> NAD+ + testosterone in the endoplasmic reticulum. HMR_7955 (EC 1.1.1.239), encoded by HSD17B8 or HSD17B6 or HSD17B2.
- NADPH + 2 O2 + testosterone -> estradiol-17beta + formate + 2 H2O + NADP+ in the endoplasmic reticulum. HMR_7941, encoded by LOC100471717 or CYP2J2 or CYP2U1 or CYP2E1 or ENSAMEG00000004376 or LOC100471407 or LOC100472774 or LOC100473028 or CYP19A1 or CYP2D6 or CYP2S1 or LOC100464347 or LOC100464844 or LOC100465345 or CYP4B1 or LOC100465091 or ENSAMEG00000026870 or CYP1B1.
- H+ + NADPH + O2 + testosterone -> 19-hydroxytestosterone + H2O + NADP+ in the endoplasmic reticulum. HMR_7957 (EC 1.14.14.1), encoded by LOC100471717 or CYP2J2 or CYP2U1 or CYP2E1 or ENSAMEG00000004376 or LOC100471407 or LOC100472774 or LOC100473028 or CYP19A1 or CYP2D6 or CYP2S1 or LOC100464347 or LOC100464844 or LOC100465345 or CYP4B1 or LOC100465091 or ENSAMEG00000026870 or CYP1B1.
- H+ + NADPH + O2 + testosterone -> 6beta-hydroxytestosterone + H2O + NADP+ in the endoplasmic reticulum. HMR_7958 (EC 1.14.14.1), encoded by ENSAMEG00000004376 or ENSAMEG00000026870.
- cortisone + H+ + NADPH <-> cortisol + NADP+ in the endoplasmic reticulum. HMR_7942 (EC 1.1.1.146), encoded by HSD11B1.
- cortisone + H+ + NADH <-> cortisol + NAD+ in the endoplasmic reticulum. HMR_7943 (EC 1.1.1.-), encoded by HSD11B2.
- cortisol + H+ + NADPH -> 11beta-hydroxyandrost-4-ene-3,17-dione + acetaldehyde + H2O + NADP+ in the endoplasmic reticulum. RE2768 (EC 2.3.1.65), encoded by CYP17A1. PMID 10049998.
- estrone 3-sulfate + H2O -> estrone + H+ + sulfate in the endoplasmic reticulum. HMR_7945 (EC 3.1.6.2), encoded by ENSAMEG00000001445.
- H2O + 17alpha-hydroxypregnenolone sulfate <-> 17alpha-hydroxypregnenolone + H+ + sulfate in the endoplasmic reticulum. Steryl-Sulfatase (EC 3.1.6.2), encoded by ENSAMEG00000001445. PMID 10049998, 1606923.
- 17alpha-hydroxypregnenolone + H+ + NADPH + 0.5 O2 -> acetaldehyde + dehydroepiandrosterone + H2O + NADP+ in the endoplasmic reticulum. HMR_7936 (EC 1.14.99.9), encoded by CYP17A1.
- H2O + pregnenolone sulfate -> H+ + pregnenolone + sulfate in the endoplasmic reticulum. HMR_7948 (EC 3.1.6.2), encoded by ENSAMEG00000001445.
- cholesterol-sulfate + H2O -> cholesterol + H+ + sulfate in the endoplasmic reticulum. HMR_7950 (EC 3.1.6.2), encoded by ENSAMEG00000001445.
- dehydroepiandrosterone sulfate + H2O -> dehydroepiandrosterone + H+ + sulfate in the endoplasmic reticulum. HMR_7952 (EC 3.1.6.2), encoded by ENSAMEG00000001445.
- androsterone + H+ + NADPH + 1.5 O2 -> 16alpha-hydroxydehydroepiandrosterone + 2 H2O + NADP+ in the endoplasmic reticulum. HMR_7970 (EC 1.1.1.270), encoded by HSD17B7.
- 5-alpha-dihydrotestosterone + PAPS -> 5alpha-dihydrotestosterone-sulfate + H+ + PAP in the cytosol. HMR_7974 (EC 2.8.2.14), encoded by ENSAMEG00000030998.
- PAPS + testosterone -> H+ + PAP + testosterone sulfate in the cytosol. HMR_7978 (EC 2.8.2.14), encoded by ENSAMEG00000030998.
- NADPH + O2 + 17alpha-hydroxyprogesterone -> acetate + H2O + NADP+ + 4-androstene-3,17-dione in the mitochondria. RE1096 (EC 2.4.1.17), encoded by CYP17A1. PMID 10049998, 7578007.
- H2O + 17alpha-hydroxypregnenolone sulfate <-> H+ + sulfate + 17alpha-hydroxypregnenolone in the Golgi apparatus. Steryl-Sulfatase (EC 3.1.6.2), encoded by ENSAMEG00000001445. PMID 10049998, 1606923.
- H2O + cholesterol-sulfate <-> cholesterol + H+ + sulfate in the Golgi apparatus. Steryl-Sulfatase (EC 3.1.6.2), encoded by ENSAMEG00000001445. PMID 10049998, 1606923.
- H2O + pregnenolone sulfate <-> H+ + sulfate + pregnenolone in the Golgi apparatus. Steryl-Sulfatase (EC 3.1.6.2), encoded by ENSAMEG00000001445. PMID 10049998, 1606923.
- H2O + 17alpha-hydroxypregnenolone sulfate <-> H+ + sulfate + 17alpha-hydroxypregnenolone in the lysosome. Steryl-Sulfatase (EC 3.1.6.2), encoded by ENSAMEG00000001445. PMID 10049998, 1606923.
- H2O + cholesterol-sulfate <-> cholesterol + H+ + sulfate in the lysosome. Steryl-Sulfatase (EC 3.1.6.2), encoded by ENSAMEG00000001445. PMID 10049998, 1606923.
- H2O + pregnenolone sulfate <-> H+ + sulfate + pregnenolone in the lysosome. Steryl-Sulfatase (EC 3.1.6.2), encoded by ENSAMEG00000001445. PMID 10049998, 1606923.
- NADPH + O2 + 17alpha-hydroxypregnenolone -> acetate + H2O + NADP+ + dehydroepiandrosterone in the mitochondria. RE1134 (EC 2.4.1.17), encoded by CYP17A1. PMID 10049998, 7578007.
- 4-androstene-3,17-dione + H+ + NADPH + O2 -> H2O + NADP+ + 19-Hydroxyandrost-4-Ene-3,17-Dione in the cytosol. Hydroxylation of Androst-4-Ene-3, 17-Dione (EC 1.14.14.1), encoded by CYP2D6. PMID 21962087.
- 16alpha-hydroxyestrone + H+ + NADH -> estriol + NAD+ in the endoplasmic reticulum. ESTR2r (EC 6.2.1.2), no gene assigned.